Pentose phosphate pathway - Thauera chlorobenzoica
KEGG pathway tcl00030
Organism: Thauera chlorobenzoica (Prokaryotes > Bacteria > Betaproteobacteria > Thauera)
Derived from the reference map by orthology, which does not show that the pathway is active here.
Class: Metabolism > Carbohydrate metabolism

The pentose phosphate pathway is a process of glucose turnover that produces NADPH as reducing equivalents and pentoses as essential parts of nucleotides. There are two different phases in the pathway. One is irreversible oxidative phase in which glucose-6P is converted to ribulose-5P by oxidative decarboxylation, and NADPH is generated. The other is reversible non-oxidative phase in which phosphorylated sugars are interconverted to generate xylulose-5P, ribulose-5P, and ribose-5P. Phosphoribosyl pyrophosphate (PRPP) formed from ribose-5P is an activated compound used in the biosynthesis of histidine and purine/pyrimidine nucleotides. This pathway map also shows the Entner-Doudoroff pathway where 6-P-gluconate is dehydrated and then cleaved into pyruvate and glyceraldehyde-3P.

Pentose phosphate pathway, non-oxidative phase, fructose-6P => ribose-5P (module M00007, complete in this genome):
1. D-Fructose 6-phosphate + D-Glyceraldehyde 3-phosphate <=> D-Erythrose 4-phosphate + D-Xylulose 5-phosphate (R01067, EC 2.2.1.1). Catalysed by transketolase: Tchl_3344.
2. D-Erythrose 4-phosphate + D-Fructose 6-phosphate <=> Sedoheptulose 7-phosphate + D-Glyceraldehyde 3-phosphate. Sedoheptulose 7-phosphate + D-Glyceraldehyde 3-phosphate <=> D-Erythrose 4-phosphate + D-Fructose 6-phosphate (R08575, EC 2.2.1.2). Catalysed by transaldolase: Tchl_3159.
3. Sedoheptulose 7-phosphate + D-Glyceraldehyde 3-phosphate <=> D-Ribose 5-phosphate + D-Xylulose 5-phosphate (R01641, EC 2.2.1.1). Catalysed by transketolase: Tchl_3344.
4. D-Xylulose 5-phosphate <=> D-Ribulose 5-phosphate. D-Ribulose 5-phosphate <=> D-Xylulose 5-phosphate (R01529, EC 5.1.3.1). Catalysed by ribulose-phosphate 3-epimerase: Tchl_0653.
5. D-Ribulose 5-phosphate <=> D-Ribose 5-phosphate. D-Ribose 5-phosphate <=> D-Ribulose 5-phosphate (R01056, EC 5.3.1.6). Catalysed by ribose 5-phosphate isomerase A: Tchl_3331.

Pentose phosphate pathway (Pentose phosphate cycle) (module M00004, partly present):
1. beta-D-Glucose 6-phosphate => D-Glucono-1,5-lactone 6-phosphate. Reaction R02736 or R10907. No gene is listed for this step.
2. D-Glucono-1,5-lactone 6-phosphate => 6-Phospho-D-gluconate. Reaction R02035. No gene is listed for this step.
3. 6-Phospho-D-gluconate => D-Ribulose 5-phosphate. Reaction R01528 or R10221. No gene is listed for this step.
4. D-Ribulose 5-phosphate <=> D-Xylulose 5-phosphate. Reaction R01529 (Tchl_0653), as in step 4 of module M00007.
5. From the product of step 3: D-Ribulose 5-phosphate <=> D-Ribose 5-phosphate. Reaction R01056 (Tchl_3331), as in step 5 of module M00007.
6. D-Ribose 5-phosphate + D-Xylulose 5-phosphate <=> Sedoheptulose 7-phosphate + D-Glyceraldehyde 3-phosphate. Reaction R01641 (Tchl_3344), as in step 3 of module M00007.
7. Sedoheptulose 7-phosphate + D-Glyceraldehyde 3-phosphate <=> D-Erythrose 4-phosphate + D-Fructose 6-phosphate. Reaction R08575 (Tchl_3159), as in step 2 of module M00007.
8. D-Erythrose 4-phosphate + D-Xylulose 5-phosphate <=> D-Fructose 6-phosphate + D-Glyceraldehyde 3-phosphate. Reaction R01067 (Tchl_3344), as in step 1 of module M00007.
9. D-Fructose 6-phosphate <=> alpha-D-Glucose 6-phosphate. alpha-D-Glucose 6-phosphate <=> D-Fructose 6-phosphate (R13199, EC 5.3.1.9). Catalysed by glucose-6-phosphate isomerase: Tchl_2419.
10. alpha-D-Glucose 6-phosphate <=> beta-D-Glucose 6-phosphate (R02739, EC 5.3.1.9). Catalysed by glucose-6-phosphate isomerase: Tchl_2419.

Formaldehyde assimilation, ribulose monophosphate pathway (module M00345, partly present):
1. D-Ribulose 5-phosphate + Formaldehyde <=> D-arabino-Hex-3-ulose 6-phosphate. Reaction R05338. No gene is listed for this step.
2. D-arabino-Hex-3-ulose 6-phosphate <=> D-Fructose 6-phosphate. Reaction R05339. No gene is listed for this step.
3. D-Fructose 6-phosphate => D-Fructose 1,6-bisphosphate. ATP + D-Fructose 6-phosphate <=> ADP + D-Fructose 1,6-bisphosphate (R00756, EC 2.7.1.11). Catalysed by ATP-dependent phosphofructokinase / diphosphate-dependent phosphofructokinase: Tchl_3149.
4. D-Fructose 1,6-bisphosphate <=> D-Glyceraldehyde 3-phosphate. D-Fructose 1,6-bisphosphate <=> Glycerone phosphate + D-Glyceraldehyde 3-phosphate (R01068, EC 4.1.2.13). Catalysed by fructose-bisphosphate aldolase, class II: Tchl_3348.

Further reactions:
  D-Ribose 5-phosphate <=> 5-Phospho-alpha-D-ribose 1-diphosphate. ATP + D-Ribose 5-phosphate <=> AMP + 5-Phospho-alpha-D-ribose 1-diphosphate (R01049, EC 2.7.6.1). Catalysed by ribose-phosphate pyrophosphokinase: Tchl_0690, Tchl_0572, Tchl_1423.
  D-Glyceraldehyde => D-Glycerate. D-Glyceraldehyde + H2O + Oxidized ferredoxin <=> D-Glycerate + H+ + Reduced ferredoxin (R08571, EC 1.2.7.5). Catalysed by aldehyde:ferredoxin oxidoreductase: Tchl_2117, Tchl_1915.
  D-Fructose 6-phosphate <=> D-Fructose 1,6-bisphosphate. Diphosphate + D-Fructose 6-phosphate <=> Orthophosphate + D-Fructose 1,6-bisphosphate (R00764, EC 2.7.1.90). Catalysed by ATP-dependent phosphofructokinase / diphosphate-dependent phosphofructokinase: Tchl_3149.
  D-Fructose 1,6-bisphosphate => D-Fructose 6-phosphate. D-Fructose 1,6-bisphosphate + H2O <=> D-Fructose 6-phosphate + Orthophosphate (R00762, EC 3.1.3.11). Catalysed by fructose-1,6-bisphosphatase I: Tchl_0999.
  alpha-D-Glucose 6-phosphate <=> beta-D-Fructose 6-phosphate (R02740, EC 5.3.1.9). Catalysed by glucose-6-phosphate isomerase: Tchl_2419.
  alpha-D-Ribose 1-phosphate <=> D-Ribose 5-phosphate (R01057, EC 5.4.2.2). Catalysed by phosphomannomutase / phosphoglucomutase: Tchl_3291.

Modules complete in this genome:
  PRPP biosynthesis, ribose-5P => PRPP (M00005)
  Pentose phosphate pathway, non-oxidative phase, fructose-6P => ribose-5P (M00007)
